Organism: Parasphingorhabdus litoris DSM 22379, genome GCF_020906275.1 (Alphaproteobacteria); 6 of 8 orthologous groups of one pathway present.

- PlsB, Glycerol-3-phosphate O-acyltransferase (COG2937; EC 2.3.1.15): BS29_RS10360 (WP_229953579.1, 781 aa)
- PlsC, 1-acyl-sn-glycerol-3-phosphate acyltransferase (COG0204; EC 2.3.1.51): BS29_RS00480 (WP_229954983.1, 229 aa), BS29_RS07435 (WP_229956562.1, 249 aa), BS29_RS10365 (WP_229953580.1, 576 aa), BS29_RS12165 (WP_229953905.1, 212 aa)
- CdsA, CDP-diglyceride synthetase (COG0575; EC 2.7.7.41): BS29_RS11090 (WP_229953717.1, 268 aa)
- Cls, Phosphatidylserine/phosphatidylglycerophosphate/cardiolipin synthase (COG1502; EC 2.7.8.8): BS29_RS03305 (WP_229955798.1, 413 aa)
- Psd, Phosphatidylserine decarboxylase (COG0688; EC 4.1.1.65): BS29_RS11185 (WP_229953735.1, 244 aa)
- PgsA, Phosphatidylglycerophosphate synthase (COG0558; EC 2.7.8.5): BS29_RS01010 (WP_229955143.1, 365 aa), BS29_RS02670 (WP_229955686.1, 201 aa), BS29_RS07510 (WP_229956820.1, 183 aa)
Not found in this genome: PgpA (COG1267), PgpB (COG0671)

Pathway or system: Phospholipid biosynthesis.
